L-alanine degradation via transaminase pathway in Strix occidentalis caurina

Class: Amino-acid degradation. Proteins placed by automatic annotation (unreviewed entries).

Sub-pathway: pyruvate from L-alanine
Step 1 of 1: alanine transaminase (EC 2.6.1.2). Genes: ENSSOCG00000007091.1 (A0A8D0F417), ENSSOCG00000014152.1 (A0A8D0FLP1), ENSSOCG00000013866.1 (A0A8D0FRE7)
  L-alanine + 2-oxoglutarate = pyruvate + L-glutamate [RHEA:19453]
